L-valine degradation in Noviherbaspirillum saxi

Class: Amino-acid degradation. Proteins placed by automatic annotation (unreviewed entries).

Member: 3-hydroxyisobutyrate dehydrogenase (EC 1.1.1.31). Genes: mmsB (D3871_08195, A0A3A3FQI7)
  3-hydroxy-2-methylpropanoate + NAD(+) = 2-methyl-3-oxopropanoate + NADH + H(+) [RHEA:17681]
